One subsystem of AGORA2 Fusobacterium necrophorum subsp funduliforme Fnf 1007, a genome-scale metabolic model of Fusobacterium necrophorum subsp funduliforme Fnf 1007, version 2.01: 3 reactions and 5 genes.

1. geranial:NAD+ oxidoreductase
   H2O + NAD+ + trans-Citral <-> Geranic acid + 2 H+ + NADH  (cytosol)
   Genes: WP_005964545.1 or HMPREF1127_RS09910

2. 3-hydroxy-5-methylhex-4-enoyl-CoA:NAD+ oxidoreductase
   3-Hydroxy-5-methylhex-4-enoyl-CoA + NAD+ <-> 5-Methyl-3-oxo-4-hexenoyl-CoA + H+ + NADH  (cytosol)
   Genes: HMPREF1127_RS08175

3. 3-hydroxy-3-(4-methylpent-3-en-1-yl)glutaryl-CoA acetate-lyase
   3-Hydroxy-3-(4-methylpent-3-en-1-yl)glutaryl-CoA <-> 7-Methyl-3-oxo-6-octenoyl-CoA + Acetate  (cytosol)
   Genes: HMPREF1127_RS01015 or WP_005960314.1

Genes: WP_005964545.1, HMPREF1127_RS09910, HMPREF1127_RS08175, HMPREF1127_RS01015, WP_005960314.1

Subsystem: Geraniol degradation